Quorum sensing - Thermocrinis ruber
KEGG pathway trd02024
Organism: Thermocrinis ruber (Prokaryotes > Bacteria > Aquificota > Thermocrinis)
Derived from the reference map by orthology, which does not show that the pathway is active here.
Class: Cellular Processes > Cellular community - prokaryotes

Genes
THERU_00750: RNA chaperone Hfq [K03666]
THERU_03340: iron-sulfur cluster assembly protein HesB [K03666]
THERU_01290: anthranilate synthase subunit I [K01657; EC 4.1.3.27]
THERU_00040: anthranilate synthase subunit II [K01658; EC 4.1.3.27]
THERU_01895: long-chain fatty acid--CoA ligase [K01897; EC 6.2.1.3]
THERU_03470: 5-amino-6-(5-phosphoribosylamino)uracil reductase [K11752; EC 3.5.4.26, 1.1.1.193]
THERU_08300: ABC transporter substrate-binding protein [K02035]
THERU_07715: ABC transporter substrate-binding protein [K02033]
THERU_06815: ABC transporter permease [K02034]
THERU_02715: peptide ABC transporter ATPase [K02031]
THERU_02345: peptide ABC transporter ATP-binding protein [K02032]
THERU_00910: membrane protein [K03217]
THERU_07265: preprotein translocase subunit SecE [K03073]
THERU_00270: protein export membrane protein [K03075]
THERU_01495: preprotein translocase subunit SecY [K03076]
THERU_01890: membrane protein [K03210]
THERU_04125: preprotein translocase subunit SecA [K03070; EC 7.4.2.8]
THERU_03610: cell division protein FtsY [K03110]
THERU_03520: signal recognition particle protein Srp54 [K03106; EC 3.6.5.4]
